Inositol phosphate metabolism - Panthera uncia (snow leopard)
KEGG pathway puc00562
Organism: Panthera uncia (snow leopard) (Eukaryotes > Animals > Mammals > Carnivora)
The steps and any description are KEGG's general ones. This genome's genes are matched to them by orthology.
Class: Metabolism > Carbohydrate metabolism

[Inositol phosphate metabolism, PI=> PIP2 => Ins(1,4,5)P3 => Ins(1,3,4,5)P4 (module M00130, complete in this genome)]
1) 1-Phosphatidyl-D-myo-inositol => 1-Phosphatidyl-1D-myo-inositol 4-phosphate. ATP + 1-Phosphatidyl-D-myo-inositol <=> ADP + 1-Phosphatidyl-1D-myo-inositol 4-phosphate (R03361, EC 2.7.1.67). Catalysed by phosphatidylinositol 4-kinase A: PI4KA (125914453); phosphatidylinositol 4-kinase type 2: PI4K2B (125922685), PI4K2A (125932847); phosphatidylinositol 4-kinase B: PI4KB (125912090).
2) 1-Phosphatidyl-1D-myo-inositol 4-phosphate => 1-Phosphatidyl-D-myo-inositol 4,5-bisphosphate. ATP + 1-Phosphatidyl-1D-myo-inositol 4-phosphate <=> ADP + 1-Phosphatidyl-D-myo-inositol 4,5-bisphosphate (R03469, EC 2.7.1.68). Catalysed by 1-phosphatidylinositol-4-phosphate 5-kinase: PIP5K1A (125912101), PIP5K1B (125924597), PIP5K1C (125928846); phosphatidylinositol-4-phosphate 5-kinase-like protein 1: PIP5KL1 (125921619).
3) 1-Phosphatidyl-D-myo-inositol 4,5-bisphosphate => D-myo-Inositol 1,4,5-trisphosphate. 1-Phosphatidyl-D-myo-inositol 4,5-bisphosphate + H2O <=> D-myo-Inositol 1,4,5-trisphosphate + 1,2-Diacyl-sn-glycerol (R03435, EC 3.1.4.11). Catalysed by phosphatidylinositol phospholipase C, gamma-1: PLCG1 (125936595); phosphatidylinositol phospholipase C, delta: PLCD4 (125911181), PLCD1 (125921438), PLCD3 (125926652); phosphatidylinositol phospholipase C, beta: PLCB2 (125909840), PLCB3 (125931611), PLCB1 (125935985), PLCB4 (125936809); phosphatidylinositol phospholipase C, gamma-2: PLCG2 (125916347); phosphatidylinositol phospholipase C, epsilon: PLCE1 (125933392); phosphatidylinositol phospholipase C, zeta: PLCZ1 (125918881); phosphatidylinositol phospholipase C, eta: PLCH2 (125913202), PLCH1 (125921226).
4) D-myo-Inositol 1,4,5-trisphosphate => 1D-myo-Inositol 1,3,4,5-tetrakisphosphate. ATP + D-myo-Inositol 1,4,5-trisphosphate <=> ADP + 1D-myo-Inositol 1,3,4,5-tetrakisphosphate (R03433, EC 2.7.1.127). Catalysed by 1D-myo-inositol-triphosphate 3-kinase: ITPKA (125909890), ITPKC (125915786), ITPKB (125925868).

[Inositol phosphate metabolism, Ins(1,3,4,5)P4 => Ins(1,3,4)P3 => myo-inositol (module M00131, complete in this genome)]
1) 1D-myo-Inositol 1,3,4,5-tetrakisphosphate => 1D-myo-Inositol 1,3,4-trisphosphate. 1D-myo-Inositol 1,3,4,5-tetrakisphosphate + H2O <=> 1D-myo-Inositol 1,3,4-trisphosphate + Orthophosphate (R03430, EC 3.1.3.56). Catalysed by inositol polyphosphate 5-phosphatase INPP5A: INPP5A (125933063); inositol polyphosphate 5-phosphatase INPP5J/K: INPP5J (125913969), INPP5K (125926858).
2) 1D-myo-Inositol 1,3,4-trisphosphate => D-myo-Inositol 3,4-bisphosphate. 1D-myo-Inositol 1,3,4-trisphosphate + H2O <=> D-myo-Inositol 3,4-bisphosphate + Orthophosphate (R03427, EC 3.1.3.57). Catalysed by inositol polyphosphate 1-phosphatase: INPP1 (125911462).
3) D-myo-Inositol 3,4-bisphosphate => 1D-myo-Inositol 3-phosphate. D-myo-Inositol 3,4-bisphosphate + H2O <=> 1D-myo-Inositol 3-phosphate + Orthophosphate (R04372, EC 3.1.3.66). Catalysed by inositol polyphosphate-4-phosphatase: INPP4B (125923727), INPP4A (125936933).
4) 1D-myo-Inositol 3-phosphate => myo-Inositol. 1D-myo-Inositol 3-phosphate + H2O <=> myo-Inositol + Orthophosphate (R01187, EC 3.1.3.25). Catalysed by myo-inositol-1(or 4)-monophosphatase: IMPA2 (125914847), IMPA1 (125924820).

[Inositol phosphate metabolism, Ins(1,3,4)P3 => phytate (module M00132, complete in this genome)]
1) 1D-myo-Inositol 1,3,4-trisphosphate => 1D-myo-Inositol 1,3,4,6-tetrakisphosphate. ATP + 1D-myo-Inositol 1,3,4-trisphosphate <=> ADP + 1D-myo-Inositol 1,3,4,6-tetrakisphosphate (R03429, EC 2.7.1.159). Catalysed by inositol-1,3,4-trisphosphate 5/6-kinase / inositol-tetrakisphosphate 1-kinase: ITPK1 (125909231).
2) 1D-myo-Inositol 1,3,4,6-tetrakisphosphate => 1D-myo-Inositol 1,3,4,5,6-pentakisphosphate. ATP + 1D-myo-Inositol 1,3,4,6-tetrakisphosphate <=> ADP + 1D-myo-Inositol 1,3,4,5,6-pentakisphosphate (R03478, EC 2.7.1.140). Catalysed by inositol-polyphosphate multikinase: IPMK (125932642).
3) 1D-myo-Inositol 1,3,4,5,6-pentakisphosphate => Phytic acid. Phytic acid + ADP <=> 1D-myo-Inositol 1,3,4,5,6-pentakisphosphate + ATP (R05202, EC 2.7.1.158). Catalysed by inositol-pentakisphosphate 2-kinase: IPPK (125926372).

[Further reactions]
- 1-Phosphatidyl-D-myo-inositol => Inositol 1-phosphate. 1-Phosphatidyl-D-myo-inositol + H2O <=> Inositol 1-phosphate + 1,2-Diacyl-sn-glycerol (R03332, EC 3.1.4.11). Catalysed by phosphatidylinositol phospholipase C, gamma-1: PLCG1; phosphatidylinositol phospholipase C, delta: PLCD4, PLCD1, PLCD3; phosphatidylinositol phospholipase C, beta: PLCB2, PLCB3, PLCB1, PLCB4; phosphatidylinositol phospholipase C, gamma-2: PLCG2; phosphatidylinositol phospholipase C, epsilon: PLCE1; phosphatidylinositol phospholipase C, zeta: PLCZ1; phosphatidylinositol phospholipase C, eta: PLCH2, PLCH1.
- Inositol 1-phosphate => myo-Inositol. Inositol 1-phosphate + H2O <=> myo-Inositol + Orthophosphate (R01185, EC 3.1.3.25). Catalysed by myo-inositol-1(or 4)-monophosphatase: IMPA2, IMPA1.
- 3-Oxopropanoate => Acetyl-CoA. 3-Oxopropanoate + CoA + NAD+ <=> Acetyl-CoA + CO2 + NADH + H+ (R00705, EC 1.2.1.18, 1.2.1.27). Catalysed by malonate-semialdehyde dehydrogenase (acetylating) / methylmalonate-semialdehyde dehydrogenase: ALDH6A1 (125908688).
- 3-Oxopropanoate => Acetyl-CoA. 3-Oxopropanoate + CoA + NADP+ <=> Acetyl-CoA + CO2 + NADPH + H+ (R00706, EC 1.2.1.18). Catalysed by malonate-semialdehyde dehydrogenase (acetylating) / methylmalonate-semialdehyde dehydrogenase: ALDH6A1.
- Glycerone phosphate => D-Glyceraldehyde 3-phosphate. D-Glyceraldehyde 3-phosphate <=> Glycerone phosphate (R01015, EC 5.3.1.1). Catalysed by triosephosphate isomerase (TIM): 125917983, 125917993.
- myo-Inositol => D-Glucuronate. myo-Inositol + Oxygen <=> D-Glucuronate + H2O (R01184, EC 1.13.99.1). Catalysed by inositol oxygenase: MIOX (125920457).
- myo-Inositol => 1-Phosphatidyl-D-myo-inositol. CDP-diacylglycerol + myo-Inositol <=> CMP + 1-Phosphatidyl-D-myo-inositol (R01802, EC 2.7.8.11). Catalysed by CDP-diacylglycerol--inositol 3-phosphatidyltransferase: CDIPT (125928053).
- 1-Phosphatidyl-D-myo-inositol => 1-Phosphatidyl-1D-myo-inositol 3-phosphate. ATP + 1-Phosphatidyl-D-myo-inositol <=> ADP + 1-Phosphatidyl-1D-myo-inositol 3-phosphate (R03362, EC 2.7.1.137, 2.7.1.154). Catalysed by phosphatidylinositol 3-kinase: PIK3C3 (125914658); phosphatidylinositol-4-phosphate 3-kinase: PIK3C2A (125912944), PIK3C2G (125918884), PIK3C2B (125925447).
- 1-Phosphatidyl-1D-myo-inositol 3-phosphate => 1-Phosphatidyl-D-myo-inositol. 1-Phosphatidyl-1D-myo-inositol 3-phosphate + H2O <=> 1-Phosphatidyl-D-myo-inositol + Orthophosphate (R03363, EC 3.1.3.64, 3.1.3.67). Catalysed by myotubularin: MTM1 (125932045); phosphatidylinositol-3,4,5-trisphosphate 3-phosphatase and dual-specificity protein phosphatase PTEN: PTEN (125933550).
- Phosphatidylinositol-3,4,5-trisphosphate => 1-Phosphatidyl-D-myo-inositol 4,5-bisphosphate. Phosphatidylinositol-3,4,5-trisphosphate + H2O <=> 1-Phosphatidyl-D-myo-inositol 4,5-bisphosphate + Orthophosphate (R04513, EC 3.1.3.67). Catalysed by phosphatidylinositol-3,4,5-trisphosphate 3-phosphatase and dual-specificity protein phosphatase PTEN: PTEN.
- 1-Phosphatidyl-D-myo-inositol 4,5-bisphosphate => 1-Phosphatidyl-1D-myo-inositol 4-phosphate. 1-Phosphatidyl-D-myo-inositol 4,5-bisphosphate + H2O <=> 1-Phosphatidyl-1D-myo-inositol 4-phosphate + Orthophosphate (R04404, EC 3.1.3.36). Catalysed by inositol polyphosphate 5-phosphatase INPP5B/F: INPP5B (125912744), OCRL (125931961); inositol polyphosphate 5-phosphatase INPP5E: INPP5E (125923267); synaptojanin: SYNJ1 (125920765), SYNJ2 (125938060).
- 1-Phosphatidyl-1D-myo-inositol 4-phosphate => 1-Phosphatidyl-1D-myo-inositol 3,4-bisphosphate. ATP + 1-Phosphatidyl-1D-myo-inositol 4-phosphate <=> ADP + 1-Phosphatidyl-1D-myo-inositol 3,4-bisphosphate (R05795, EC 2.7.1.154). Catalysed by phosphatidylinositol-4-phosphate 3-kinase: PIK3C2A, PIK3C2G, PIK3C2B.
- 1-Phosphatidyl-1D-myo-inositol 3,4-bisphosphate => 1-Phosphatidyl-1D-myo-inositol 3-phosphate. 1-Phosphatidyl-1D-myo-inositol 3,4-bisphosphate + H2O <=> 1-Phosphatidyl-1D-myo-inositol 3-phosphate + Orthophosphate (R07299, EC 3.1.3.66). Catalysed by inositol polyphosphate-4-phosphatase: INPP4B, INPP4A.
- 1-Phosphatidyl-1D-myo-inositol 3-phosphate => 1-Phosphatidyl-1D-myo-inositol 3,5-bisphosphate. ATP + 1-Phosphatidyl-1D-myo-inositol 3-phosphate <=> ADP + 1-Phosphatidyl-1D-myo-inositol 3,5-bisphosphate (R05802, EC 2.7.1.150). Catalysed by 1-phosphatidylinositol-3-phosphate 5-kinase: PIKFYVE (125911253).
- 1-Phosphatidyl-1D-myo-inositol 3,5-bisphosphate => 1-Phosphatidyl-1D-myo-inositol 5-phosphate. 1-Phosphatidyl-1D-myo-inositol 3,5-bisphosphate + H2O <=> 1-Phosphatidyl-1D-myo-inositol 5-phosphate + Orthophosphate (R10928, EC 3.1.3.95). Catalysed by myotubularin: MTM1; myotubularin-related protein 1/2: MTMR2 (125914724), MTMR1 (125932046); myotubularin-related protein 3/4: MTMR3 (125914503), MTMR4 (125927421); myotubularin-related protein 6/7/8: MTMR7 (125923431), MTMR6 (125933667); myotubularin-related protein 14: MTMR14 (125929608).
- 1-Phosphatidyl-1D-myo-inositol 5-phosphate => 1-Phosphatidyl-D-myo-inositol 4,5-bisphosphate. ATP + 1-Phosphatidyl-1D-myo-inositol 5-phosphate <=> ADP + 1-Phosphatidyl-D-myo-inositol 4,5-bisphosphate (R05803, EC 2.7.1.149). Catalysed by 1-phosphatidylinositol-5-phosphate 4-kinase: PIP4K2A (125918626), PIP4K2C (125919252), PIP4K2B (125927299).
- 1-Phosphatidyl-D-myo-inositol 4,5-bisphosphate => Phosphatidylinositol-3,4,5-trisphosphate. ATP + 1-Phosphatidyl-D-myo-inositol 4,5-bisphosphate <=> ADP + Phosphatidylinositol-3,4,5-trisphosphate (R04545, EC 2.7.1.153). Catalysed by phosphatidylinositol-4,5-bisphosphate 3-kinase catalytic subunit alpha/beta/delta: PIK3CD (125913143), PIK3CB (125921289), PIK3CA (125921850); phosphatidylinositol-4,5-bisphosphate 3-kinase catalytic subunit gamma: PIK3CG (125929832).
- Phosphatidylinositol-3,4,5-trisphosphate => 1-Phosphatidyl-1D-myo-inositol 3,4-bisphosphate. Phosphatidylinositol-3,4,5-trisphosphate + H2O <=> 1-Phosphatidyl-1D-myo-inositol 3,4-bisphosphate + Orthophosphate (R09827, EC 3.1.3.36, 3.1.3.86). Catalysed by inositol polyphosphate 5-phosphatase INPP5B/F: INPP5B, OCRL; phosphatidylinositol-3,4,5-trisphosphate 5-phosphatase 1: INPP5D (125911056); phosphatidylinositol-3,4,5-trisphosphate 5-phosphatase 2: INPPL1 (125937311); inositol polyphosphate 5-phosphatase INPP5E: INPP5E; synaptojanin: SYNJ1, SYNJ2.
- 1-Phosphatidyl-1D-myo-inositol 3,5-bisphosphate => 1-Phosphatidyl-1D-myo-inositol 3-phosphate. 1-Phosphatidyl-1D-myo-inositol 3,5-bisphosphate + H2O <=> 1-Phosphatidyl-1D-myo-inositol 3-phosphate + Orthophosphate (R12124, EC 3.1.3.-). Catalysed by phosphatidylinositol 3,5-bisphosphate 5-phosphatase: FIG4 (125938790).
- 1-Phosphatidyl-1D-myo-inositol 4-phosphate => 1-Phosphatidyl-D-myo-inositol. 1-Phosphatidyl-1D-myo-inositol 4-phosphate + H2O <=> 1-Phosphatidyl-D-myo-inositol + Orthophosphate (R11680, EC 3.1.3.-). Catalysed by phosphatidylinositol 4-phosphatase: SACM1L (125930645); phosphatidylinositol 4-phosphatase: INPP5F (125933460).
- D-myo-Inositol 1,4,5-trisphosphate => 1D-myo-Inositol 1,4-bisphosphate. D-myo-Inositol 1,4,5-trisphosphate + H2O <=> 1D-myo-Inositol 1,4-bisphosphate + Orthophosphate (R03394, EC 3.1.3.56). Catalysed by inositol polyphosphate 5-phosphatase INPP5A: INPP5A; inositol polyphosphate 5-phosphatase INPP5J/K: INPP5J, INPP5K.
- 1D-myo-Inositol 1,4-bisphosphate => myo-Inositol 4-phosphate. 1D-myo-Inositol 1,4-bisphosphate + H2O <=> myo-Inositol 4-phosphate + Orthophosphate (R03393, EC 3.1.3.57). Catalysed by inositol polyphosphate 1-phosphatase: INPP1.
- myo-Inositol 4-phosphate => myo-Inositol. myo-Inositol 4-phosphate + H2O <=> myo-Inositol + Orthophosphate (R01186, EC 3.1.3.25). Catalysed by myo-inositol-1(or 4)-monophosphatase: IMPA2, IMPA1.
- D-myo-Inositol 1,4,5-trisphosphate => 1D-myo-Inositol 1,4,5,6-tetrakisphosphate. ATP + D-myo-Inositol 1,4,5-trisphosphate <=> ADP + 1D-myo-Inositol 1,4,5,6-tetrakisphosphate (R05800, EC 2.7.1.151). Catalysed by inositol-polyphosphate multikinase: IPMK.
- 1D-myo-Inositol 1,4,5,6-tetrakisphosphate => 1D-myo-Inositol 1,3,4,5,6-pentakisphosphate. ATP + 1D-myo-Inositol 1,4,5,6-tetrakisphosphate <=> ADP + 1D-myo-Inositol 1,3,4,5,6-pentakisphosphate (R05801, EC 2.7.1.151). Catalysed by inositol-polyphosphate multikinase: IPMK.
- 1D-myo-Inositol 1,3,4,5-tetrakisphosphate => D-myo-Inositol 1,4,5-trisphosphate. 1D-myo-Inositol 1,3,4,5-tetrakisphosphate + H2O <=> D-myo-Inositol 1,4,5-trisphosphate + Orthophosphate (R03434, EC 3.1.3.62). Catalysed by multiple inositol-polyphosphate phosphatase / 2,3-bisphosphoglycerate 3-phosphatase: MINPP1 (125933183).
- 1D-myo-Inositol 1,3,4-trisphosphate => 1D-myo-Inositol 1,3,4,5-tetrakisphosphate. ATP + 1D-myo-Inositol 1,3,4-trisphosphate <=> ADP + 1D-myo-Inositol 1,3,4,5-tetrakisphosphate (R03428, EC 2.7.1.159). Catalysed by inositol-1,3,4-trisphosphate 5/6-kinase / inositol-tetrakisphosphate 1-kinase: ITPK1.
- Phytic acid => 1-Diphosinositol pentakisphosphate. ATP + Phytic acid <=> ADP + 1-Diphosinositol pentakisphosphate (R05799, EC 2.7.4.24). Catalysed by inositol-hexakisphosphate/diphosphoinositol-pentakisphosphate 1-kinase: PPIP5K1 (125909932), PPIP5K2 (125934335).
- 1-Diphosinositol pentakisphosphate => 1D-myo-Inositol 1,5-bis(diphosphate) 2,3,4,6-tetrakisphosphate. ATP + 1-Diphosinositol pentakisphosphate <=> ADP + 1D-myo-Inositol 1,5-bis(diphosphate) 2,3,4,6-tetrakisphosphate (R10548, EC 2.7.4.21). Catalysed by inositol-hexakisphosphate 5-kinase: IP6K2 (125929315), IP6K1 (125929359), IP6K3 (125938357).
- Phytic acid => 5-PP-InsP5. ATP + Phytic acid <=> ADP + 5-PP-InsP5 (R09087, EC 2.7.4.21). Catalysed by inositol-hexakisphosphate 5-kinase: IP6K2, IP6K1, IP6K3.
- 5-PP-InsP5 => 1D-myo-Inositol 1,5-bis(diphosphate) 2,3,4,6-tetrakisphosphate. ATP + 5-PP-InsP5 <=> ADP + 1D-myo-Inositol 1,5-bis(diphosphate) 2,3,4,6-tetrakisphosphate (R08964, EC 2.7.4.24). Catalysed by inositol-hexakisphosphate/diphosphoinositol-pentakisphosphate 1-kinase: PPIP5K1, PPIP5K2.
- D-myo-Inositol 1,3-bisphosphate => Inositol 1-phosphate. D-myo-Inositol 1,3-bisphosphate + H2O <=> Inositol 1-phosphate + Orthophosphate (R03330, EC 3.1.3.64). Catalysed by myotubularin: MTM1.
- 1D-myo-Inositol 3,4,5,6-tetrakisphosphate <=> 1D-myo-Inositol 1,3,4,5,6-pentakisphosphate. ATP + 1D-myo-Inositol 3,4,5,6-tetrakisphosphate <=> ADP + 1D-myo-Inositol 1,3,4,5,6-pentakisphosphate (R03479, EC 2.7.1.134). Catalysed by inositol-1,3,4-trisphosphate 5/6-kinase / inositol-tetrakisphosphate 1-kinase: ITPK1.
- D-Glucose 6-phosphate <=> 1D-myo-Inositol 3-phosphate (R07324, EC 5.5.1.4). Catalysed by myo-inositol-1-phosphate synthase: ISYNA1 (125928751).

[Compounds on the reference map, across all species]
Acetyl-CoA; D-Glucose 6-phosphate; Glycerone phosphate; D-Glyceraldehyde 3-phosphate; myo-Inositol; D-Glucuronate; 3-Oxopropanoate; D-Tagaturonate; 1,2-Diacyl-sn-glycerol; 2,4,6/3,5-Pentahydroxycyclohexanone; Inositol 1-phosphate; 1-Phosphatidyl-D-myo-inositol; Phytic acid; 1D-myo-Inositol 1,4-bisphosphate; 1D-myo-Inositol 1,3,4-trisphosphate; D-myo-Inositol 1,4,5-trisphosphate; 1D-myo-Inositol 1,3,4,5-tetrakisphosphate; 1-Phosphatidyl-1D-myo-inositol 4-phosphate; 1D-myo-Inositol 1,3,4,5,6-pentakisphosphate; myo-Inositol 4-phosphate; D-Bornesitol; L-Bornesitol; 1D-myo-Inositol 3-phosphate; D-myo-Inositol 1,3-bisphosphate; D-myo-Inositol 3,4-bisphosphate; 3D-3,5/4-Trihydroxycyclohexane-1,2-dione; 1D-myo-Inositol 1,3,4,6-tetrakisphosphate; 1D-myo-Inositol 3,4,5,6-tetrakisphosphate; 1-Phosphatidyl-1D-myo-inositol 3-phosphate; D-myo-Inositol 1,2,4,5,6-pentakisphosphate; Inositol 1,2,3,5,6-pentakisphosphate; 1-Phosphatidyl-D-myo-inositol 4,5-bisphosphate; Phosphatidylinositol-3,4,5-trisphosphate; scyllo-Inositol; 2-Deoxy-5-keto-D-gluconic acid; 2-Deoxy-5-keto-D-gluconic acid 6-phosphate; 1-Diphosinositol pentakisphosphate; 5-PP-InsP5; 1-Phosphatidyl-1D-myo-inositol 3,4-bisphosphate; 1D-myo-Inositol 1,4,5,6-tetrakisphosphate; 1-Phosphatidyl-1D-myo-inositol 3,5-bisphosphate; 1-Phosphatidyl-1D-myo-inositol 5-phosphate; 5-Deoxy-D-glucuronate; CDP-1L-myo-inositol; Bis(1L-myo-inositol)-3,1'-phosphate 1-phosphate; 1D-chiro-Inositol; 1-Keto-D-chiro-inositol; 1D-myo-Inositol 1,5-bis(diphosphate) 2,3,4,6-tetrakisphosphate; 3-Dehydro-scyllo-inosose; 5-Dehydro-L-gluconate

[Modules complete in this genome]
- Inositol phosphate metabolism, PI=> PIP2 => Ins(1,4,5)P3 => Ins(1,3,4,5)P4 (M00130)
- Inositol phosphate metabolism, Ins(1,3,4,5)P4 => Ins(1,3,4)P3 => myo-inositol (M00131)
- Inositol phosphate metabolism, Ins(1,3,4)P3 => phytate (M00132)

[Related pathways]
- Glycolysis / Gluconeogenesis; Citrate cycle (TCA cycle); Pentose and glucuronate interconversions; Glycerophospholipid metabolism
